Pathway: Integrated stress response (ISR) signaling pathway - Citrobacter portucalensis
KEGG pathway cpot04156
Organism: Citrobacter portucalensis (Prokaryotes > Bacteria > Enterobacteria > Citrobacter)
Projected from a reference pathway through KEGG orthologs, so not all of it need apply to this organism.
Class: Cellular Processes > Cell growth and death

Genes
* dnaK (FOB25_07570): molecular chaperone DnaK [K04043]
* groL (FOB25_09085): chaperonin GroEL [K04077; EC 5.6.1.7]
* htpG (FOB25_05360): molecular chaperone HtpG [K04079]
* FOB25_22150: gamma-glutamylcyclotransferase [K07232; EC 4.3.2.7]
* FOB25_04390: tRNA Met [K14230]
* FOB25_04410: tRNA Met [K14230]
* FOB25_14105: tRNA Met [K14230]
* FOB25_14835: tRNA Met [K14230]
* FOB25_16105: tRNA Met [K14230]
* FOB25_16110: tRNA Met [K14230]
* FOB25_16115: tRNA Met [K14230]
